ABC transporters - Colwellia sp. PAMC 21821
KEGG pathway colw02010
Organism: Colwellia sp. PAMC 21821 (Prokaryotes > Bacteria > other Gammaproteobacteria > Colwellia)
Derived from the reference map by orthology, which does not show that the pathway is active here.
Class: Environmental Information Processing > Membrane transport

The ATP-binding cassette (ABC) transporters form one of the largest known protein families, and are widespread in bacteria, archaea, and eukaryotes. They couple ATP hydrolysis to active transport of a wide variety of substrates such as ions, sugars, lipids, sterols, peptides, proteins, and drugs. The structure of a prokaryotic ABC transporter usually consists of three components; typically two integral membrane proteins each having six transmembrane segments, two peripheral proteins that bind and hydrolyze ATP, and a periplasmic (or lipoprotein) substrate-binding protein. Many of the genes for the three components form operons as in fact observed in many bacterial and archaeal genomes. On the other hand, in a typical eukaryotic ABC transporter, the membrane spanning protein and the ATP-binding protein are fused, forming a multi-domain protein with the membrane-spanning domain (MSD) and the nucleotide-binding domain (NBD).

## Interactions and regulation (reference wiring, genes placed by orthology)
* Key: -> activation, -| inhibition, => induced expression, =| repressed expression, --- binding, -+- dissociation, ..> indirect effect, -/- lost interaction, ... state change.
* Orthophosphate is linked to the complex of A3Q33_12495 [pstB] + A3Q33_12490 [pstA] + A3Q33_12485 [pstC] + A3Q33_12455 [pstS] (relation type not given)
* Sodium cation is linked to the complex of A3Q33_05205 [natA] + A3Q33_05200 [natB] (relation type not given)
* Fe3+ is linked to the complex of A3Q33_05990 [afuC] + A3Q33_05995 [afuB] + A3Q33_06000 [afuA] (relation type not given)
* Molybdate is linked to the complex of A3Q33_01920 [modF] + A3Q33_11745 [modC] + A3Q33_11750 [modB] + A3Q33_11755 [modA] (relation type not given)
* Lipoprotein is linked to the complex of A3Q33_14380 [lolD] + A3Q33_14375 [lolC_E_F]/A3Q33_14385 [lolC_E_F] (relation type not given)
* Lipopolysaccharide is linked to the complex of A3Q33_06485 [lptB] + A3Q33_05590 [lptG] + A3Q33_05595 [lptF] (relation type not given)
* Heme is linked to the complex of A3Q33_05630 [ccmA] + A3Q33_05635 [ccmB] + A3Q33_05640 [ccmC] (relation type not given)
* Maltose/Maltodextrin is linked to A3Q33_00690 [malK] (relation type not given)
* Galactose oligosaccharide/Cyclomaltodextrin/Maltodextrin is linked to A3Q33_00690 [malK] (relation type not given)
* L-Valine/L-Leucine/L-Isoleucine is linked to A3Q33_03060 [livK] (relation type not given)
* Mannitol/D-Sorbitol is linked to the complex of A3Q33_00690 [malK] + A3Q33_00685 [smoG] + A3Q33_00680 [smoF] + A3Q33_00675 [smoE] (relation type not given)
* alpha,alpha-Trehalose/Maltose is linked to A3Q33_00690 [malK] (relation type not given)
* Phospholipid is linked to the complex of A3Q33_06455 [mlaF] + A3Q33_06450 [mlaE] + A3Q33_03500 [mlaC]/A3Q33_06440 [mlaC]/A3Q33_19765 [mlaC] + A3Q33_06445 [mlaD] + A3Q33_06435 [mlaB] (relation type not given)
* Vitamin B12 is linked to A3Q33_14350 [btuF] (relation type not given)

## Genes
* A3Q33_00675: sugar ABC transporter substrate-binding protein [K10227]
* A3Q33_00680: sugar ABC transporter permease [K10228]
* A3Q33_00685: sugar ABC transporter permease [K10229]
* A3Q33_00690: sugar ABC transporter ATP-binding protein [K10111; EC 7.5.2.-]
* A3Q33_01350: metal ABC transporter permease [K24821]
* A3Q33_01920: molybdenum ABC transporter ATP-binding protein [K05776]
* A3Q33_02940: hypothetical protein [K19226]
* A3Q33_02945: hypothetical protein [K19226]
* A3Q33_02950: peptide ABC transporter permease [K19227]
* A3Q33_02955: peptide ABC transporter permease [K19228]
* A3Q33_02960: peptide ABC transporter ATP-binding protein [K19229]
* A3Q33_02965: peptide ABC transporter ATP-binding protein [K19230]
* A3Q33_03060: hypothetical protein [K01999]
* A3Q33_03500: toluene tolerance protein [K07323]
* A3Q33_04775: ABC transporter ATP-binding protein [K13409]
* A3Q33_05200: protein NatB [K09696]
* A3Q33_05205: ABC transporter [K09697; EC 7.2.2.4]
* A3Q33_05590: LPS export ABC transporter permease LptG [K11720]
* A3Q33_05595: LPS export ABC transporter permease LptF [K07091]
* A3Q33_05630: heme ABC exporter ATP-binding protein CcmA [K02193; EC 7.6.2.5]
* A3Q33_05635: heme exporter protein CcmB [K02194]
* A3Q33_05640: heme ABC transporter permease [K02195]
* A3Q33_05645: hypothetical protein [K02196]
* A3Q33_05990: iron ABC transporter ATP-binding protein [K02010; EC 7.2.2.7]
* A3Q33_05995: iron ABC transporter permease [K02011]
* A3Q33_06000: iron ABC transporter substrate-binding protein [K02012]
* A3Q33_06435: hypothetical protein [K07122]
* A3Q33_06440: toluene tolerance protein [K07323]
* A3Q33_06445: outer membrane lipid asymmetry maintenance protein MlaD [K02067]
* A3Q33_06450: ABC transporter permease [K02066]
* A3Q33_06455: ABC transporter ATP-binding protein [K02065]
* A3Q33_06485: ABC transporter ATP-binding protein [K06861; EC 7.5.2.5]
* A3Q33_07980: cell division protein FtsX [K09811]
* A3Q33_07985: cell division ATP-binding protein FtsE [K09812]
* A3Q33_11745: hypothetical protein [K02017; EC 7.3.2.5]
* A3Q33_11750: molybdenum ABC transporter permease subunit [K02018]
* A3Q33_11755: hypothetical protein [K02020]
* A3Q33_12455: phosphate-binding protein [K02040]
* A3Q33_12485: phosphate ABC transporter permease [K02037]
* A3Q33_12490: phosphate ABC transporter, permease protein PstA [K02038]
* A3Q33_12495: phosphate ABC transporter ATP-binding protein [K02036; EC 7.3.2.1]
* A3Q33_14350: cobalamin-binding protein [K06858]
* A3Q33_14375: lipoprotein-releasing protein LolC [K09808]
* A3Q33_14380: ABC transporter [K09810; EC 7.6.2.-]
* A3Q33_14385: lipoprotein-releasing protein LolE [K09808]
* A3Q33_14400: lipid ABC transporter permease/ATP-binding protein [K11085; EC 7.5.2.6]
* A3Q33_19765: hypothetical protein [K07323]

## Compounds on the reference map, across all species
Orthophosphate; L-Glutamate; D-Glucose; Heme; Manganese; Glycine; Zinc cation; L-Alanine; L-Lysine; L-Aspartate; Glutathione; Sulfate; L-Arginine; L-Glutamine; L-Serine; Copper; L-Ornithine; L-Phenylalanine; Urea; Nitrite; Sucrose; sn-Glycerol 3-phosphate; D-Fructose; Oligopeptide; Dipeptide; Choline; Glycerol; Biotin; D-Ribose; L-Leucine; Putrescine; L-Histidine; myo-Inositol; N-Acetyl-D-glucosamine; L-Proline; L-Amino acid; D-Mannose; Cobalt ion; D-Xylose; L-Valine; Cellobiose; L-Threonine; Maltose; Adenosine; Lactose; Nitrate; Taurine; Riboflavin; L-Arabinose; HCO3-; Nickel; Inosine; Uridine; Spermidine; Thiosulfate; Deoxyguanosine; D-Galacturonate; Lipopolysaccharide; Thiamine; Xylitol; Guanosine; Mannitol; L-Isoleucine; 5-Aminolevulinate; Pectate; Cytidine; Carnitine; L-Cystine; Raffinose; Erythritol; Deoxyuridine; Deoxyadenosine; Betaine; D-Sorbitol; D-Methionine; Phospholipid; Deoxycytidine; Choline sulfate; Cyclomaltodextrin; alpha,alpha-Trehalose; Orthophosphoric monoester; Hydroxyproline; Inositol 1-phosphate; 4-Trimethylammoniobutanoate; 4-Amino-5-hydroxymethyl-2-methylpyrimidine; Sodium cation; Cyanate; D-Allose; Phthalate; Xylobiose; Bacitracin; Chitobiose; Nopaline; D-Rhamnose; Xanthosine; Lipoprotein; Maltotriose; Maltodextrin; Oleandomycin; Isomaltotriose; Digalacturonate; 2-Aminoethylphosphonate; Galactose oligosaccharide; Methyl beta-D-galactoside; (E)-4-(Trimethylammonio)but-2-enoate; Octopine; Ciprofloxacin; Melibiose; Deoxyinosine; Vitamin B12; Fe(III)hydroxamate; Fe(III)dicitrate; Fe-enterobactin; Molybdate; Norfloxacin; Capsular polysaccharide; Lipo-oligosaccharide; Teichoic acid; Hemine; Sparfloxacin; Moxifloxacin; Polymyxin B; Colistin sulfate; Fe2+; Fe3+; Alkanesulfonate; Coelichelin; AI-2; Mannopine; Nickel(2+); N-Formyl-4-amino-5-aminomethyl-2-methylpyrimidine; alpha-1,5-L-Arabinobiose; alpha-1,5-L-Arabinotriose; alpha-1,5-L-Arabinotetraose; Aldotetraouronic acid; Tungstate; D-Galactofuranose; S-Methyl-L-cysteine; Maltotetraose
